Organism: Equus caballus

Ligands in cell-cell communication lists:
1. CCK: listed by ConnectomeDB2025; inferred from the human pair; PMID 35605991
2. NPY: listed by ConnectomeDB2025; inferred from the human pair; PMID 17240481
3. PCSK1N: listed by ConnectomeDB2025; inferred from the human pair; PMID 35605991

Receptor: GPR83